EMBL GEMs Algibacter aquaticus SK 16: Glyoxylate and dicarboxylate metabolism
Organism: Algibacter aquaticus SK 16
3 reactions and 1 gene.
The model file names no subsystems; reactions are grouped by the subsystem or pathway that their identifiers have in BiGG, VMH, KEGG or MetaCyc, so a group may be only a fragment of its pathway.

reaction | equation | compartment | EC | gene rule | PMID
Formate Dehydrogenase (ferrocytochrome c6) (periplasm) | Formate [cytosol] + 2 Ferricytochrome c6 [periplasm] => CO2 [cytosol] + H+ [cytosol] + 2 Ferrocytochrome c6 [periplasm] | several | - | - | -
Glycine oxidase | Glycine + H2O + O2 => Glyoxylate + Hydrogen peroxide + Ammonium | cytosol | 1.4.3.19, 1.4.3.3 | WP_069831894.1 | -
Glyoxylate oxidase | Glyoxylate + H2O + NAD+ => 2 H+ + NADH + Oxalate | cytosol | - | - | -